# Amino sugar and nucleotide sugar metabolism - Mesobacillus jeotgali
KEGG pathway mjo00520
Organism: Mesobacillus jeotgali (Prokaryotes > Bacteria > Bacilli > Mesobacillus)
Genes are placed on KEGG's reference pathway by orthology. The organism may not use every step.
Class: Metabolism > Glycan biosynthesis and metabolism

[UDP-MurNAc biosynthesis, Fru-6P => UDP-MurNAc (module M00995, complete in this genome)]
Step 1: D-Fructose 6-phosphate => D-Glucosamine 6-phosphate. L-Glutamine + D-Fructose 6-phosphate <=> L-Glutamate + D-Glucosamine 6-phosphate (R00768, EC 2.6.1.16). Catalysed by glutamine---fructose-6-phosphate transaminase (isomerizing): glmS (FOF60_01020).
Step 2: D-Glucosamine 6-phosphate <=> alpha-D-Glucosamine 1-phosphate. alpha-D-Glucosamine 1-phosphate <=> D-Glucosamine 6-phosphate (R02060, EC 5.4.2.10). Catalysed by phosphoglucosamine mutase: glmM (FOF60_01015).
Step 3: alpha-D-Glucosamine 1-phosphate => N-Acetyl-alpha-D-glucosamine 1-phosphate. Acetyl-CoA + alpha-D-Glucosamine 1-phosphate <=> CoA + N-Acetyl-alpha-D-glucosamine 1-phosphate (R05332, EC 2.3.1.157). Catalysed by bifunctional UDP-N-acetylglucosamine pyrophosphorylase / glucosamine-1-phosphate N-acetyltransferase: glmU (FOF60_00310).
Step 4: N-Acetyl-alpha-D-glucosamine 1-phosphate => UDP-N-acetyl-alpha-D-glucosamine. UTP + N-Acetyl-alpha-D-glucosamine 1-phosphate <=> Diphosphate + UDP-N-acetyl-alpha-D-glucosamine (R00416, EC 2.7.7.23). Catalysed by bifunctional UDP-N-acetylglucosamine pyrophosphorylase / glucosamine-1-phosphate N-acetyltransferase: glmU.
Step 5: UDP-N-acetyl-alpha-D-glucosamine => UDP-N-acetyl-3-(1-carboxyvinyl)-D-glucosamine. Phosphoenolpyruvate + UDP-N-acetyl-alpha-D-glucosamine <=> UDP-N-acetyl-3-(1-carboxyvinyl)-D-glucosamine + Orthophosphate (R00660, EC 2.5.1.7). Catalysed by UDP-N-acetylglucosamine 1-carboxyvinyltransferase: murA (FOF60_23190), FOF60_23420.
Step 6: UDP-N-acetyl-3-(1-carboxyvinyl)-D-glucosamine => UDP-N-acetylmuramate. UDP-N-acetylmuramate + NAD+ <=> UDP-N-acetyl-3-(1-carboxyvinyl)-D-glucosamine + NADH + H+ (R03191, EC 1.3.1.98). Catalysed by UDP-N-acetylmuramate dehydrogenase: murB (FOF60_08280). Alternatively: UDP-N-acetylmuramate + NADP+ <=> UDP-N-acetyl-3-(1-carboxyvinyl)-D-glucosamine + NADPH + H+ (R03192, EC 1.3.1.98). Catalysed by UDP-N-acetylmuramate dehydrogenase: murB.

[UDP-Glc biosynthesis, Glc => UDP-Glc (module M00549, complete in this genome)]
Step 1: alpha-D-Glucose => alpha-D-Glucose 6-phosphate. ATP + alpha-D-Glucose <=> ADP + alpha-D-Glucose 6-phosphate (R01786, EC 2.7.1.2). Catalysed by glucokinase: FOF60_17105.
Step 2: alpha-D-Glucose 6-phosphate <=> D-Glucose 1-phosphate. D-Glucose 1-phosphate <=> alpha-D-Glucose 6-phosphate (R00959, EC 5.4.2.2). Catalysed by phosphoglucomutase: FOF60_05615, FOF60_22805.
Step 3: D-Glucose 1-phosphate <=> UDP-glucose. UTP + D-Glucose 1-phosphate <=> Diphosphate + UDP-glucose (R00289, EC 2.7.7.9). Catalysed by UTP--glucose-1-phosphate uridylyltransferase: galU (FOF60_19800), galU (FOF60_22130), galU (FOF60_22890).

[UDP-GlcA/GalA biosynthesis, UDP-Glc => UDP-GlcA => UDP-GalA (module M00999, complete in this genome)]
Step 1: UDP-glucose => UDP-glucuronate. UDP-glucose + H2O + 2 NAD+ <=> UDP-glucuronate + 2 NADH + 2 H+ (R00286, EC 1.1.1.22). Catalysed by UDPglucose 6-dehydrogenase: FOF60_19795, FOF60_22810, FOF60_23825.
Step 2: UDP-glucuronate <=> UDP-D-galacturonate (R01385, EC 5.1.3.6). Catalysed by UDP-glucuronate 4-epimerase: FOF60_18340.

[Further reactions]
  D-Fructose 6-phosphate <=> D-Mannose 6-phosphate. D-Mannose 6-phosphate <=> D-Fructose 6-phosphate (R00772, EC 5.3.1.8). Catalysed by mannose-6-phosphate isomerase: manA (FOF60_22720).
  UDP-glucose <=> UDP-alpha-D-galactose (R00291, EC 5.1.3.2). Catalysed by UDP-glucose 4-epimerase: FOF60_01930, galE (FOF60_22110).
  D-Glucosamine 6-phosphate => D-Fructose 6-phosphate. D-Glucosamine 6-phosphate + H2O <=> D-Fructose 6-phosphate + Ammonia (R00765, EC 3.5.99.6). Catalysed by glucosamine-6-phosphate deaminase: nagB (FOF60_21380).
  UDP-N-acetyl-alpha-D-glucosamine <=> UDP-N-acetyl-D-mannosamine (R00420, EC 5.1.3.14). Catalysed by UDP-N-acetylglucosamine 2-epimerase (non-hydrolysing): wecB (FOF60_23315).
  N-Acetyl-D-mannosamine 6-phosphate <=> N-Acetyl-D-glucosamine 6-phosphate. N-Acetyl-D-glucosamine 6-phosphate <=> N-Acetyl-D-mannosamine 6-phosphate (R02087, EC 5.1.3.9). Catalysed by N-acylglucosamine-6-phosphate 2-epimerase: FOF60_22695.
  N-Acetyl-D-glucosamine 6-phosphate => D-Glucosamine 6-phosphate. N-Acetyl-D-glucosamine 6-phosphate + H2O <=> D-Glucosamine 6-phosphate + Acetate (R02059, EC 3.5.1.25). Catalysed by N-acetylglucosamine-6-phosphate deacetylase: nagA (FOF60_21375).
  N-Acetyl-D-glucosamine => N-Acetyl-D-glucosamine 6-phosphate. Protein N(pi)-phospho-L-histidine + N-Acetyl-D-glucosamine <=> Protein histidine + N-Acetyl-D-glucosamine 6-phosphate (R05199, EC 2.7.1.193). Catalysed by N-acetylglucosamine PTS system EIICBA or EIICB component: nagE (FOF60_21020).
  Chitobiose => N-Acetyl-D-glucosamine. Chitobiose + H2O <=> 2 N-Acetyl-D-glucosamine (R00022, EC 3.2.1.52). Catalysed by beta-N-acetylhexosaminidase: FOF60_20055.
  alpha-D-Glucose 6-phosphate <=> beta-D-Fructose 6-phosphate (R02740, EC 5.3.1.9). Catalysed by glucose-6-phosphate isomerase: FOF60_20390.
  alpha-D-Glucose 6-phosphate <=> D-Fructose 6-phosphate (R13199, EC 5.3.1.9). Catalysed by glucose-6-phosphate isomerase: FOF60_20390.
  D-Glucose 1-phosphate <=> ADP-glucose. ATP + D-Glucose 1-phosphate <=> Diphosphate + ADP-glucose (R00948, EC 2.7.7.27). Catalysed by glucose-1-phosphate adenylyltransferase: FOF60_19430, FOF60_19435.
  D-Fructose => D-Fructose 6-phosphate. ATP + D-Fructose <=> ADP + D-Fructose 6-phosphate (R00760, EC 2.7.1.4). Catalysed by fructokinase: FOF60_03365, FOF60_22725.
  D-Glucose => alpha-D-Glucose 6-phosphate. Protein N(pi)-phospho-L-histidine + D-Glucose <=> Protein histidine + alpha-D-Glucose 6-phosphate (R02738, EC 2.7.1.199). Catalysed by glucose PTS system EIICBA or EIICB component: ptsG (FOF60_01560).

[Modules complete in this genome]
  UDP-Glc biosynthesis, Glc => UDP-Glc (M00549)
  UDP-GlcNAc biosynthesis, prokaryotes, Fru-6P => UDP-GlcNAc (M00909)
  UDP-MurNAc biosynthesis, Fru-6P => UDP-MurNAc (M00995)
  UDP-GlcA/GalA biosynthesis, UDP-Glc => UDP-GlcA => UDP-GalA (M00999)
